A KEGG organism pathway
Organism: Brassica oleracea (wild cabbage) (Eukaryotes > Plants > Eudicots > Mustard family)
Genes are placed on KEGG's reference pathway by orthology. The organism may not use every step.

Reactions
- 2-Aminoethylphosphonate => CMP-2-aminoethylphosphonate. CTP + 2-Aminoethylphosphonate <=> Diphosphate + CMP-2-aminoethylphosphonate (R04247, EC 2.7.7.14). Catalysed by ethanolamine-phosphate cytidylyltransferase: 106335945, 106337385, 106342994.
- CMP-2-aminoethylphosphonate => Diacylglyceryl-2-aminoethylphosphonate. CMP-2-aminoethylphosphonate + 1,2-Diacyl-sn-glycerol <=> CMP + Diacylglyceryl-2-aminoethylphosphonate (R04920, EC 2.7.8.1). Catalysed by ethanolaminephosphotransferase: 106294824, 106301483, 106309503, 106324770.
- N-Trimethyl-2-aminoethylphosphonate => CMP-N-trimethyl-2-aminoethylphosphonate. CTP + N-Trimethyl-2-aminoethylphosphonate <=> Diphosphate + CMP-N-trimethyl-2-aminoethylphosphonate (R02590, EC 2.7.7.15). Catalysed by choline-phosphate cytidylyltransferase: 106299351, 106309681, 106328644, 106336594, 106341591.

Compounds on the reference map, across all species
Pyruvate; Acetate; Glycine; Formate; Phosphoenolpyruvate; Acetaldehyde; D-Ribose 5-phosphate; D-Ribose 1,5-bisphosphate; Methane; 3-Phosphonopyruvate; Phosphonoacetaldehyde; 2-Aminoethylphosphonate; L-Phosphinothricin; 2-Amino-3-phosphonopropanoate; CMP-2-aminoethylphosphonate; CMP-N-trimethyl-2-aminoethylphosphonate; Diacylglyceryl-2-aminoethylphosphonate; Diacylglyceryl-N-trimethyl-2-aminoethylphosphonate; Lipophosphonoglycan; (2-Amino-1-hydroxyethyl)phosphonate; N-Monomethyl-2-aminoethylphosphonate; N-Dimethyl-2-aminoethylphosphonate; Ceramide 2-aminoethylphosphonate; Phosphonoacetate; Ciliatocholate; 1-Carboxyvinyl carboxyphosphonate; 3-(Hydrohydroxyphosphoryl)pyruvate; 2-Hydroxyethylphosphonate; Hydroxymethylphosphonate; Phosphonoformate; Bialaphos; N-Trimethyl-2-aminoethylphosphonate; Rhizocticin B; 2-Oxo-4-phosphonobutanoate; FR 900098; Formylphosphonate; Rhizocticin A; Phosphonoformyl-CMP; 2-Phosphinomethylmalate; Deamino-alpha-keto-demethylphosphinothricin; N-Acetyldemethylphosphinothricin; N-Acetyldemethylphosphinothricin tripeptide; N-Acetylbialaphos; N-Acetylphosphinothricin; Rhizocticin C; Rhizocticin D; Demethylphosphinothricin; Methylphosphonate; alpha-D-Ribose 1-methylphosphonate 5-triphosphate; alpha-D-Ribose 1-methylphosphonate 5-phosphate; alpha-D-Ribose 1,2-cyclic phosphate 5-phosphate; D-Ribose 2,5-bisphosphate; 3-Phosphinomethylmalate; 2-Acetamidoethylphosphonate; N-Ethylacetamide; (R)-2-(Phosphonomethyl)malate; (1R)-(2-Amino-1-hydroxyethyl)phosphonate

Name of this pathway: Phosphonate and phosphinate metabolism - Brassica oleracea (wild cabbage)
KEGG pathway boe00440
Class: Metabolism > Metabolism of other amino acids

Natural products containing carbon-phosphorous bonds, so-called C-P compounds, are derivatives of phosphonate and phosphinate with substitution of alkyl group for hydrogen of phosphorus-hydrogen bonds. C-P compounds have been found in many organisms, but only protists and bacteria, mostly Actinobacteria, have biosynthetic capacity. A common reaction in the biosynthetic pathway is C-P bond forming reaction from phosphoenolpyruvate (PEP) to phosphonopyruvate (PnPy) catalyzed by PEP phosphomutase. 2-Aminoethylphosphonate (AEP) is the most abundant C-P compound in the natural world. AEP derivatives include phosphonoprotein, phosphonoglycan, and phosphonolipid. Other known C-P compounds are bioactive substances used in medicine (antibiotics) and agriculture (herbicide) such as fosfomycin, FR-33289, rhizocticin, and bialaphos.

Related pathways
- Glycolysis / Gluconeogenesis; Pentose phosphate pathway; Glycine, serine and threonine metabolism
